Glycerol degradation via glycerol kinase pathway in Aerococcus urinaehominis

Class: Polyol metabolism. Proteins placed by automatic annotation (unreviewed entries).

Sub-pathway: sn-glycerol 3-phosphate from glycerol
Step 1 of 1: glycerol kinase (EC 2.7.1.30). Genes: glpK (AWM75_02235, A0A0X8FKA0)
  glycerol + ATP = sn-glycerol 3-phosphate + ADP + H(+) [RHEA:21644]
